# amino acid metabolism > synthesis > aromatic aa > chorismate

Organism: Eucalyptus grandis
Source: MapMan bin assignment (MapMan 3, Phytozome 201)

Genes assigned to this bin (1):
- chorismate

Identifier: 13.1.6.1.1002
Parent bin: amino acid metabolism > synthesis > aromatic aa > chorismate
